Chloroalkane and chloroalkene degradation - Hymenobacter qilianensis
KEGG pathway hqi00625
Organism: Hymenobacter qilianensis (Prokaryotes > Bacteria > Bacteroidota > Hymenobacter)
Derived from the reference map by orthology, which does not show that the pathway is active here.
Class: Metabolism > Xenobiotics biodegradation and metabolism

Reactions:
* Formaldehyde => Formate. Formaldehyde + NAD+ + H2O <=> Formate + NADH + H+ (R00604, EC 1.2.1.46). Catalysed by glutathione-independent formaldehyde dehydrogenase: fdhA (H9L05_18160).
* Chloroacetaldehyde => Chloroacetic acid. Chloroacetaldehyde + NAD+ + H2O <=> Chloroacetic acid + NADH + H+ (R05286, EC 1.2.1.3). Catalysed by aldehyde dehydrogenase (NAD+): H9L05_08935.
* Chloroacetic acid => Glycolate. Chloroacetic acid + H2O <=> Glycolate + Hydrochloric acid (R05287, EC 3.8.1.2). Catalysed by 2-haloacid dehalogenase: H9L05_06295.
* trans-3-Chloroallyl aldehyde => trans-3-Chloroacrylic acid. trans-3-Chloroallyl aldehyde + H2O <=> trans-3-Chloroacrylic acid + 2 H+ (R05237, EC 1.2.1.3). Catalysed by aldehyde dehydrogenase (NAD+): H9L05_08935.
* cis-3-Chloroallyl aldehyde => cis-3-Chloroacrylic acid. cis-3-Chloroallyl aldehyde + H2O <=> cis-3-Chloroacrylic acid + 2 H+ (R05238, EC 1.2.1.3). Catalysed by aldehyde dehydrogenase (NAD+): H9L05_08935.
